# Quorum sensing - Staphylococcus succinus
KEGG pathway ssuc02024
Organism: Staphylococcus succinus (Prokaryotes > Bacteria > Bacilli > Staphylococcus)
Genes are placed on KEGG's reference pathway by orthology. The organism may not use every step.
Only part of this genome's gene assignments is listed here.
Class: Cellular Processes > Cellular community - prokaryotes

[Interactions and regulation (reference wiring, genes placed by orthology)]
* agrC activates agrA by phosphorylation.
* agrA induces expression of agrA, agrC and ACSSAF_08775 [psmB].

[Genes]
* secA (ACSSAF_10420): preprotein translocase subunit SecA [K03070; EC 7.4.2.8]
* secE (ACSSAF_11630): preprotein translocase subunit SecE [K03073]
* secG (ACSSAF_10255): preprotein translocase subunit SecG [K03075]
* secY (ACSSAF_03465): preprotein translocase subunit SecY [K03076]
* ffh (ACSSAF_08410): signal recognition particle subunit SRP54 [K03106; EC 3.6.5.4]
* ftsY (ACSSAF_08420): fused signal recognition particle receptor [K03110]
* yajC (ACSSAF_05975): preprotein translocase subunit YajC [K03210]
* yidC (ACSSAF_04080): YidC/Oxa1 family membrane protein insertase [K03217]
* hfq (ACSSAF_08045): host factor-I protein [K03666]
* agrC (ACSSAF_04350): two-component system, LytTR family, sensor histidine kinase AgrC [K07706; EC 2.7.13.3]
* agrA (ACSSAF_04345): two-component system, LytTR family, response regulator AgrA [K07707]
* ribD (ACSSAF_05305): diaminohydroxyphosphoribosylaminopyrimidine deaminase / 5-amino-6-(5-phosphoribosylamino)uracil reductase [K11752; EC 3.5.4.26, 1.1.1.193]
* secDF (ACSSAF_05980): SecD/SecF fusion protein [K12257]
* opp3b (ACSSAF_09550): oligopeptide transport system permease protein [K15581]
* opp3C (ACSSAF_09545): oligopeptide transport system permease protein [K15582]
* ACSSAF_08775: beta-class phenol-soluble modulin [K20337]
